EMBL GEMs Pseudomonas fulva 12 X: Murein Biosynthesis
Organism: Pseudomonas fulva 12 X
12 reactions and 8 genes.
The model file names no subsystems; reactions are grouped by the subsystem or pathway that their identifiers have in BiGG, VMH, KEGG or MetaCyc, so a group may be only a fragment of its pathway.

1. Murein D,D-carboxypeptidase (murein5p3p) (periplasm), EC 3.4.16.4
   H2O + Two linked disacharide pentapeptide and tripeptide murein units (uncrosslinked, middle of chain) => D-Alanine + Two linked disacharide tetrapeptide and tripeptide murein units (uncrosslinked, middle of chain)  (periplasm)
   Genes: WP_013790959.1 or WP_013792707.1

2. Murein L,D-carboxypeptidase (murein4p3p) (periplasm), EC 3.4.17.13
   H2O + Two linked disacharide tetrapeptide and tripeptide murein units (uncrosslinked, middle of chain) => D-Alanine + Two linked disacharide tripeptide murein units (uncrosslinked, middle of chain)  (periplasm)

3. Murein polymerizing transglycosylase
   2 Undecaprenyl-diphospho-N-acetylmuramoyl-(N-acetylglucosamine)-L-ala-D-glu-meso-2,6-diaminopimeloyl-D-ala-D-ala [cytosol] => 2 H+ [cytosol] + 2 Undecaprenyl diphosphate [cytosol] + Two linked disacharide pentapeptide murein units (uncrosslinked, middle of chain) [periplasm]
   Genes: WP_041705686.1 or WP_085983448.1 or (WP_013789847.1 and WP_041705686.1) or (WP_013789847.1 and WP_085983448.1)

4. Murein crosslinking transpeptidase 1A:(A2pm->D-ala) (periplasm)
   Two linked disacharide pentapeptide murein units (uncrosslinked, middle of chain) => D-Alanine + Two disacharide linked murein units, pentapeptide crosslinked tetrapeptide (A2pm->D-ala) (middle of chain)  (periplasm)
   Genes: WP_013792657.1 or WP_013792711.1 or WP_041705686.1 or WP_085983448.1

5. Murein D,D-carboxypeptidase (murein5px4p) (periplasm), EC 3.4.16.4
   H2O + Two disacharide linked murein units, pentapeptide crosslinked tetrapeptide (A2pm->D-ala) (middle of chain) => D-Alanine + Two disacharide linked murein units, tetrapeptide corsslinked tetrapeptide (A2pm->D-ala) (middle of chain)  (periplasm)
   Genes: WP_013790959.1 or WP_013792707.1

6. Murein L,D-carboxypeptidase (murein5px4p) (periplasm), EC 3.4.17.13
   H2O + Two disacharide linked murein units, pentapeptide crosslinked tetrapeptide (A2pm->D-ala) (middle of chain) => D-Alanyl-D-alanine + Two disacharide linked murein units, tripeptide crosslinked tetrapeptide (A2pm->D-ala) (middle of chain)  (periplasm)

7. Murein crosslinking transpeptidase 1B:(A2pm->A2pm) (periplasm)
   Two linked disacharide pentapeptide murein units (uncrosslinked, middle of chain) => D-Alanyl-D-alanine + Two disacharide linked murein units, pentapeptide corsslinked tripeptide (A2pm->A2pm) (middle of chain)  (periplasm)
   Genes: WP_041705686.1 or WP_085983448.1

8. Murein D,D-carboxypeptidase (murein5p5p) (periplasm), EC 3.4.16.4
   H2O + Two linked disacharide pentapeptide murein units (uncrosslinked, middle of chain) => D-Alanine + Two linked disacharide pentapeptide and tetrapeptide murein units (uncrosslinked, middle of chain)  (periplasm)
   Genes: WP_013790959.1 or WP_013792707.1

9. Murein D,D-carboxypeptidase (murein5p4p) (periplasm), EC 3.4.16.4
   H2O + Two linked disacharide pentapeptide and tetrapeptide murein units (uncrosslinked, middle of chain) => D-Alanine + Two linked disacharide tetrapeptide murein units (uncrosslinked, middle of chain)  (periplasm)
   Genes: WP_013790959.1 or WP_013792707.1

10. Murein polymerizing transglycosylase 2 (three linked units)
   Undecaprenyl-diphospho-N-acetylmuramoyl-(N-acetylglucosamine)-L-ala-D-glu-meso-2,6-diaminopimeloyl-D-ala-D-ala [cytosol] + Two linked disacharide pentapeptide murein units (uncrosslinked, middle of chain) [periplasm] => H+ [cytosol] + Undecaprenyl diphosphate [cytosol] + Three linked disacharide pentapeptide murein units (uncrosslinked, middle of chain) [periplasm]
   Genes: WP_013789310.1 or WP_041705686.1 or WP_085983448.1 or (WP_013789847.1 and WP_041705686.1) or (WP_013789847.1 and WP_085983448.1)

11. Murein crosslinking transpeptidase 1A:(A2pm->D-ala) (periplasm)
   Three linked disacharide pentapeptide murein units (uncrosslinked, middle of chain) => 2 D-Alanine + Three disacharide linked murein units (pentapeptide crosslinked tetrapeptide (A2pm->D-ala) tetrapeptide corsslinked tetrapeptide (A2pm->D-ala)) (middle of chain)  (periplasm)
   Genes: WP_013792657.1 or WP_013792711.1 or WP_041705686.1 or WP_085983448.1

12. Murein D,D-carboxypeptidase (murein5px4px4p) (periplasm), EC 3.4.16.4
   H2O + Three disacharide linked murein units (pentapeptide crosslinked tetrapeptide (A2pm->D-ala) tetrapeptide corsslinked tetrapeptide (A2pm->D-ala)) (middle of chain) => D-Alanine + Three disacharide linked murein units (tetrapeptide crosslinked tetrapeptide (A2pm->D-ala) & tetrapeptide corsslinked tetrapeptide (A2pm->D-ala)) (middle of chain)  (periplasm)
   Genes: WP_013790959.1 or WP_013792707.1